Tyrosine metabolism - Jeotgalibaca sp. PTS2502
KEGG pathway jep00350
Organism: Jeotgalibaca sp. PTS2502 (Prokaryotes > Bacteria > Bacilli > Jeotgalibaca)
Derived from the reference map by orthology, which does not show that the pathway is active here.
Class: Metabolism > Amino acid metabolism

## Reactions
- L-Tyrosine <=> 3-(4-Hydroxyphenyl)pyruvate. L-Tyrosine + 2-Oxoglutarate <=> 3-(4-Hydroxyphenyl)pyruvate + L-Glutamate (R00734, EC 2.6.1.9). Catalysed by histidinol-phosphate aminotransferase: BW721_06300.
- Succinate semialdehyde => Succinate. Succinate semialdehyde + NAD+ + H2O <=> Succinate + NADH + H+ (R00713, EC 1.2.1.16). Catalysed by succinate-semialdehyde dehydrogenase / glutarate-semialdehyde dehydrogenase: gabD (BW721_05290).
- Succinate semialdehyde => Succinate. Succinate semialdehyde + NADP+ + H2O <=> Succinate + NADPH + H+ (R00714, EC 1.2.1.16, 1.2.1.79). Catalysed by succinate-semialdehyde dehydrogenase / glutarate-semialdehyde dehydrogenase: gabD.
- 3,4-Dihydroxyphenylethyleneglycol <=> 3,4-Dihydroxymandelaldehyde. 3,4-Dihydroxyphenylethyleneglycol + NAD+ <=> 3,4-Dihydroxymandelaldehyde + NADH + H+ (R04880, EC 1.1.1.1). Catalysed by acetaldehyde dehydrogenase / alcohol dehydrogenase: BW721_04105; alcohol dehydrogenase, propanol-preferring: BW721_02170.
